CRISPR-Cas system in Methylophaga nitratireducenticrescens JAM1

Genome GCF_000260985.4 (Gammaproteobacteria); 5 of 46 orthologous groups present.

- Cas3, CRISPR-Cas type I system-associated endonuclease/helicase Cas3 (COG1203): Q7A_RS11460 (WP_014707763.1, 991 aa)
- Cas1, CRISPR-Cas system-associated integrase Cas1 (COG1518): Q7A_RS11465 (WP_014707764.1, 319 aa)
- Csa3, CRISPR-associated protein Csa3, CARF domain (COG3415): Q7A_RS08455 (WP_014706931.1, 120 aa)
- Cas3f, CRISPR-Cas type I-F system-associated endonuclease/helicase Cas3f, fused to Cas2 domain (COG5932): Q7A_RS11460 (WP_014707763.1, 991 aa)
- Cas6f, CRISPR-Cas system endoribonuclease Cas6f/Csy4, RAMP superfamily (COG5935): Q7A_RS11445 (WP_014707760.1, 183 aa)
Not found in this genome: Csm5 (COG1332), Cmr4 (COG1336), Csm3 (COG1337), Cas2 (COG1343), Cas10 (COG1353), Cmr1 (COG1367), Csm2 (COG1421), Cas4 (COG1468), Csx1 (COG1517), Csm4 (COG1567), Cas6 (COG1583), Cmr6 (COG1604), Cas5 (COG1688), Cmr3 (COG1769), Cas7 (COG1857), Cas3 (COG2254), Cmr5 (COG3337), Cas9 (COG3513), Cas7 (COG3649), Csm6 (COG4006), Cas4 (COG4343), Cas6a (COG5551), Cas10d (COG5930), Cas12a (COG5931), Cas5f (COG5933), Cas6e (COG5934), Cas7f (COG5936), Cas8a4 (COG5937), Cas8b1 (COG5938), Cas8b2 (COG5939), Cas8b3 (COG5940), Cas8c (COG5941), Cas8e (COG5942), Cas8f (COG5943), Cas8g1 (COG5944), Csb1gr7 (COG5945), Csb5gr5 (COG5946), Csc1gr5 (COG5947), Csc2gr7 (COG5948), Cse2gr11 (COG5949), Csx10gr5 (COG5950)
